Phosphatidylserine biosynthesis in Machaerirhynchus nigripectus

Class: Phospholipid metabolism. Proteins placed by automatic annotation (unreviewed entries).

Member: L-serine-phosphatidylethanolamine phosphatidyltransferase (EC 2.7.8.29). Genes: Ptdss1_1 (MACNIG_R05546, A0A7K6IUI1)
  a 1,2-diacyl-sn-glycero-3-phosphoethanolamine + L-serine = a 1,2-diacyl-sn-glycero-3-phospho-L-serine + ethanolamine [RHEA:27606]
  1-hexadecanoyl-2-(9Z-octadecenoyl)-sn-glycero-3-phosphoethanolamine + L-serine = 1-hexadecanoyl-2-(9Z-octadecenoyl)-sn-glycero-3-phospho-L-serine + ethanolamine [RHEA:41484]
  1-octadecanoyl-2-(5Z,8Z,11Z,14Z)-eicosatetraenoyl-sn-glycero-3-phosphoethanolamine + L-serine = 1-octadecanoyl-2-(5Z,8Z,11Z,14Z)-eicosatetraenoyl-sn-glycero-3-phosphoserine + ethanolamine [RHEA:41500]
  1-(1Z-octadecenyl)-2-(4Z,7Z,10Z,13Z,16Z,19Z-docosahexaenoyl)-sn-glycero-3-phosphoethanolamine + L-serine = 1-(1Z-octadecenyl)-2-(4Z,7Z,10Z,13Z,16Z,19Z-docosahexaenoyl)-sn-glycero-3-phospho-L-serine + ethanolamine [RHEA:41496]
  1-(1Z-octadecenyl)-2-(9Z-octadecenoyl)-sn-glycero-3-phosphoethanolamine + L-serine = 1-(1Z-octadecenyl)-2-(9Z-octadecenoyl)-sn-glycero-3-phospho-L-serine + ethanolamine [RHEA:41600]
  1-(1Z-octadecenyl)-2-(5Z,8Z,11Z,14Z- eicosatetraenoyl)-sn-glycero-3-phosphoethanolamine + L-serine = 1-(1Z-octadecenyl)-2-(5Z,8Z,11Z,14Z-eicosatetraenoyl)-sn-glycero-3-phospho-L-serine + ethanolamine [RHEA:41604]
  1-octadecanoyl-2-(4Z,7Z,10Z,13Z,16Z,19Z-docosahexaenoyl)-sn-glycero-3-phosphoethanolamine + L-serine = 1-octadecanoyl-2-(4Z,7Z,10Z,13Z,16Z,19Z-docosahexaenoyl)-sn-glycero-3-phosphoserine + ethanolamine [RHEA:41492]
  1-hexadecanoyl-2-(4Z,7Z,10Z,13Z,16Z,19Z-docosahexaenoyl)-sn-glycero-3-phosphoethanolamine + L-serine = 1-hexadecanoyl-2-(4Z,7Z,10Z,13Z,16Z,19Z-docosahexaenoyl)-sn-glycero-3-phosphoserine + ethanolamine [RHEA:41488]
  1-octadecanoyl-2-(9Z-octadecenoyl)-sn-glycero-3-phosphoethanolamine + L-serine = 1-octadecanoyl-2-(9Z-octadecenoyl)-sn-glycero-3-phospho-L-serine + ethanolamine [RHEA:40795]
Member: L-serine-phosphatidylethanolamine phosphatidyltransferase (EC 2.7.8.29). Genes: Ptdss1_0 (MACNIG_R08153, A0A7K6IR34)
  a 1,2-diacyl-sn-glycero-3-phosphoethanolamine + L-serine = a 1,2-diacyl-sn-glycero-3-phospho-L-serine + ethanolamine [RHEA:27606]
  a 1,2-diacyl-sn-glycero-3-phosphocholine + L-serine = a 1,2-diacyl-sn-glycero-3-phospho-L-serine + choline [RHEA:45088]
